Organism: Luteococcus japonicus LSP_Lj1. Proteins placed by automatic annotation (unreviewed entries).

Other members. Genes: FM114_03100 (A0A1R4IQ61)

Pathway: proteasomal Pup-dependent pathway (protein degradation) in Luteococcus japonicus LSP_Lj1.
